tRNA modification in Methylomagnum ishizawai RS11D-Pr

Genome GCF_019670005.1 (Gammaproteobacteria); 38 of 67 orthologous groups present.

- DusA, tRNA-dihydrouridine synthase (COG0042; EC 1.3.1.91): K5658_RS02110 (WP_221065344.1, 326 aa), K5658_RS15855 (WP_221064074.1, 335 aa)
  (1) 5,6-dihydrouridine(20) in tRNA + NADP(+) = uridine(20) in tRNA + NADPH + H(+). (2) 5,6-dihydrouridine(20) in tRNA + NAD(+) = uridine(20) in tRNA + NADH + H(+)
- MiaA, tRNA A37 N6-isopentenylltransferase MiaA (COG0324; EC 2.5.1.75): K5658_RS07720 (WP_246628594.1, 314 aa)
  adenosine(37) in tRNA + dimethylallyl diphosphate = N(6)-dimethylallyladenosine(37) in tRNA + diphosphate
- MiaB, tRNA A37 methylthiotransferase MiaB (COG0621; EC 2.8.4.3): K5658_RS08985 (WP_221066599.1, 425 aa), K5658_RS18050 (WP_221064479.1, 460 aa), K5658_RS20660 (WP_221064926.1, 437 aa)
  N(6)-dimethylallyladenosine(37) in tRNA + (sulfur carrier)-SH + AH2 + 2 S-adenosyl-L-methionine = 2-methylsulfanyl-N(6)-dimethylallyladenosine(37) in tRNA + (sulfur carrier)-H + 5'-deoxyadenosine + L-methionine + A + S-adenosyl-L-homocysteine + 2 H(+)
- TsaB, tRNA A37 threonylcarbamoyladenosine modification protein TsaB (COG1214): K5658_RS11720 (WP_221063316.1, 231 aa)
- TsaC, tRNA A37 threonylcarbamoyladenosine synthetase subunit TsaC/SUA5/YrdC (COG0009; EC 2.7.7.87): K5658_RS11710 (WP_221063314.1, 206 aa), K5658_RS18280 (WP_221064521.1, 184 aa)
  L-threonine + hydrogencarbonate + ATP = L-threonylcarbamoyladenylate + diphosphate + H2O
- TsaD, tRNA A37 threonylcarbamoyltransferase TsaD (COG0533; EC 2.3.1.234): K5658_RS19010 (WP_221064645.1, 337 aa)
  L-threonylcarbamoyladenylate + adenosine(37) in tRNA = N(6)-L-threonylcarbamoyladenosine(37) in tRNA + AMP + H(+)
- TsaE, tRNA A37 threonylcarbamoyladenosine biosynthesis protein TsaE (COG0802): K5658_RS07685 (WP_221066362.1, 153 aa)
- TrmB, tRNA G46 N7-methylase TrmB (COG0220; EC 2.1.1.33): K5658_RS16235 (WP_221064144.1, 238 aa)
  guanosine(46) in tRNA + S-adenosyl-L-methionine = N(7)-methylguanosine(46) in tRNA + S-adenosyl-L-homocysteine
- TrmD, tRNA G37 N-methylase TrmD (COG0336; EC 2.1.1.228): K5658_RS09475 (WP_221066687.1, 252 aa)
  guanosine(37) in tRNA + S-adenosyl-L-methionine = N(1)-methylguanosine(37) in tRNA + S-adenosyl-L-homocysteine + H(+)
- MnmA, tRNA U34 2-thiouridine synthase MnmA/TrmU, contains the PP-loop ATPase domain (COG0482; EC 2.8.1.13): K5658_RS11245 (WP_221063229.1, 362 aa)
  S-sulfanyl-L-cysteinyl-[protein] + uridine(34) in tRNA + AH2 + ATP = 2-thiouridine(34) in tRNA + L-cysteinyl-[protein] + A + AMP + diphosphate + H(+)
- MnmE, tRNA U34 5-carboxymethylaminomethyl modifying GTPase MnmE/TrmE (COG0486): K5658_RS20805 (WP_221064952.1, 448 aa)
- MnmG, tRNA U34 5-carboxymethylaminomethyl modifying enzyme MnmG/GidA (COG0445): K5658_RS00290 (WP_221065004.1, 624 aa)
- PcnB, tRNA nucleotidyltransferase/poly(A) polymerase (COG0617; EC 2.7.7.72): K5658_RS00930 (WP_221065126.1, 417 aa), K5658_RS20675 (WP_246628526.1, 441 aa)
  a tRNA precursor + 2 CTP + ATP = a tRNA with a 3' CCA end + 3 diphosphate
- QueA, S-adenosylmethionine:tRNA-ribosyltransferase-isomerase (queuine synthetase) (COG0809; EC 2.4.99.17): K5658_RS11835 (WP_221063338.1, 342 aa)
  7-aminomethyl-7-carbaguanosine(34) in tRNA + S-adenosyl-L-methionine = epoxyqueuosine(34) in tRNA + adenine + L-methionine + 2 H(+)
- QueC, 7-cyano-7-deazaguanine synthase (queuosine biosynthesis) (COG0603; EC 6.3.4.20): K5658_RS04530 (WP_221065789.1, 225 aa)
  7-carboxy-7-carbaguanine + NH4(+) + 2 ATP = 7-cyano-7-carbaguanine + 2 AMP + 2 diphosphate + 2 H(+)
- QueD, 6-pyruvoyl-tetrahydropterin synthase (COG0720; EC 4.1.2.50): K5658_RS16670 (WP_221064219.1, 134 aa)
  7,8-dihydroneopterin 3'-triphosphate + H2O = 6-carboxy-5,6,7,8-tetrahydropterin + triphosphate + acetaldehyde + 2 H(+)
- QueE, 7-carboxy-7-deazaguanine synthase NrdG/QueE (COG0602; EC:4.3.99.3): K5658_RS04525 (WP_221065788.1, 213 aa)
  6-carboxy-5,6,7,8-tetrahydropterin + H(+) = 7-carboxy-7-carbaguanine + NH4(+)
- QueFC, NADPH-dependent 7-cyano-7-deazaguanine reductase QueF, C-terminal domain (COG0780; EC 1.7.1.13): K5658_RS01045 (WP_221065154.1, 129 aa)
  7-aminomethyl-7-carbaguanine + 2 NADP(+) = 7-cyano-7-carbaguanine + 2 NADPH + 3 H(+)
- QueG, Epoxyqueuosine reductase QueG (queuosine biosynthesis) (COG1600; EC 1.17.99.6): K5658_RS09790 (WP_221066744.1, 353 aa)
  epoxyqueuosine(34) in tRNA + AH2 = queuosine(34) in tRNA + A + H2O
- SpoU, tRNA G18 (ribose-2'-O)-methylase SpoU (COG0566; EC 2.1.1.34): K5658_RS16060 (WP_221064113.1, 251 aa), K5658_RS19720 (WP_246628513.1, 319 aa)
  guanosine(18) in tRNA + S-adenosyl-L-methionine = 2'-O-methylguanosine(18) in tRNA + S-adenosyl-L-homocysteine + H(+)
- TadA, tRNA(Arg) A34 adenosine deaminase TadA (COG0590; EC 3.5.4.33): K5658_RS17100 (WP_221064297.1, 160 aa)
  adenosine(34) in tRNA + H2O + H(+) = inosine(34) in tRNA + NH4(+)
- RluF, tRNA(Tyr)-35 pseudouridylate synthase RluF (COG1187): K5658_RS04345 (WP_221065758.1, 200 aa), K5658_RS11690 (WP_246628430.1, 296 aa)
- Tgt, Queuine/archaeosine tRNA-ribosyltransferase (COG0343; EC 2.4.2.29): K5658_RS09815 (WP_221066748.1, 368 aa)
  7-aminomethyl-7-carbaguanine + guanosine(34) in tRNA = 7-aminomethyl-7-carbaguanosine(34) in tRNA + guanine
- TilS, tRNA(Ile)-lysidine synthase TilS/MesJ or tRNA-C32 2-thiocytidine synthase TtcA (COG0037; EC 6.3.4.19;EC 2.8.1.-): K5658_RS01995 (WP_221065322.1, 292 aa), K5658_RS06840 (WP_221066206.1, 457 aa)
  cytidine(34) in tRNA(Ile2) + L-lysine + ATP = lysidine(34) in tRNA(Ile2) + AMP + diphosphate + H(+)
- Trm4, tRNA-C34 or C48 C5-methylase Trm4/Trm9 (COG0144; EC:2.1.1.229;EC 2.1.1.-): K5658_RS18245 (WP_221064515.1, 428 aa)
  5-(carboxymethyl)uridine(34) in tRNA + S-adenosyl-L-methionine = 5-(2-methoxy-2-oxoethyl)uridine(34) in tRNA + S-adenosyl-L-homocysteine
- Trm7, tRNA-C32/G34 (ribose-2'-O)-methylase Trm7 (COG0293; EC 2.1.1.205): K5658_RS14285 (WP_221063790.1, 205 aa)
  cytidine(32)/guanosine(34) in tRNA + 2 S-adenosyl-L-methionine = 2'-O-methylcytidine(32)/2'-O-methylguanosine(34) in tRNA + 2 S-adenosyl-L-homocysteine + 2 H(+)
- TrmA, tRNA/tmRNA/rRNA uracil-C5-methylase, TrmA/RlmC/RlmD family (COG2265; EC 2.1.1.35;EC 2.1.1.189;EC 2.1.1.190): K5658_RS08510 (WP_221066516.1, 444 aa), K5658_RS08580 (WP_221066529.1, 178 aa)
  uridine(54) in tRNA + S-adenosyl-L-methionine = 5-methyluridine(54) in tRNA + S-adenosyl-L-homocysteine + H(+); uridine(747) in 23S rRNA + S-adenosyl-L-methionine = 5-methyluridine(747) in 23S rRNA + S-adenosyl-L-homocysteine + H(+); uridine(1939) in 23S rRNA + S-adenosyl-L-methionine = 5-methyluridine(1939) in 23S rRNA + S-adenosyl-L-homocysteine + H(+)
- TrmJ, tRNA-C32,U32 (ribose-2'-O)-methylase TrmJ or a related methyltransferase (COG0565; EC 2.1.1.200): K5658_RS01120 (WP_221065170.1, 249 aa)
  (1) cytidine(32) in tRNA + S-adenosyl-L-methionine = 2'-O-methylcytidine(32) in tRNA + S-adenosyl-L-homocysteine + H(+). (2) uridine(32) in tRNA + S-adenosyl-L-methionine = 2'-O-methyluridine(32) in tRNA + S-adenosyl-L-homocysteine + H(+)
- Dcm, tRNA-C38 C5-methylase DNMT2/TRDMT1 (COG0270; EC 2.1.1.204): K5658_RS01370 (WP_221065213.1, 507 aa), K5658_RS01430 (WP_221066877.1, 457 aa), K5658_RS01715 (WP_221065270.1, 393 aa), K5658_RS13980 (WP_221063735.1, 365 aa), K5658_RS19250 (WP_221064686.1, 313 aa)
  cytidine(38) in tRNA + S-adenosyl-L-methionine = 5-methylcytidine(38) in tRNA + S-adenosyl-L-homocysteine + H(+)
- CmoM, tRNA-U34 5-carboxymethoxyuridine methylase CmoM (COG2227; EC:2.1.1.-): K5658_RS04615 (WP_221065806.1, 357 aa), K5658_RS04880 (WP_221065850.1, 231 aa), K5658_RS09080 (WP_221066616.1, 238 aa), K5658_RS09095 (WP_221066619.1, 501 aa), K5658_RS13835 (WP_221063712.1, 237 aa), K5658_RS14785 (WP_221063880.1, 184 aa), K5658_RS14835 (WP_221063890.1, 246 aa), K5658_RS20860 (WP_221067152.1, 249 aa), K5658_RS21325 (WP_221067079.1, 439 aa)
- TapT, tRNA-U47 aminocarboxypropyltransferase TapT (COG1187; EC:2.5.1.25): K5658_RS04345 (WP_221065758.1, 200 aa), K5658_RS11690 (WP_246628430.1, 296 aa)
  a uridine in tRNA + S-adenosyl-L-methionine = a 3-[(3S)-3-amino-3-carboxypropyl]uridine in tRNA + S-methyl-5'-thioadenosine + H(+)
- TrmL, tRNA(Leu) C34 or U34 (ribose-2'-O)-methylase TrmL, contains SPOUT domain (COG0219; EC 2.1.1.207): K5658_RS05180 (WP_221065906.1, 156 aa)
  (1) cytidine(34) in tRNA + S-adenosyl-L-methionine = 2'-O-methylcytidine(34) in tRNA + S-adenosyl-L-homocysteine + H(+). (2) 5-carboxymethylaminomethyluridine(34) in tRNA(Leu) + S-adenosyl-L-methionine = 5-carboxymethylaminomethyl-2'-O-methyluridine(34) in tRNA(Leu) + S-adenosyl-L-homocysteine + H(+)
- TrmR, tRNA 5-hydroxyU34 O-methylase TrmR/YrrM (COG4122; EC 2.1.1.-): K5658_RS02080 (WP_281425977.1, 131 aa), K5658_RS16390 (WP_221064170.1, 220 aa)
- Trm14, tRNA-G6 N2-methylase Trm14 (COG0116; EC 2.1.1.256): K5658_RS08275 (WP_221066472.1, 733 aa)
  guanosine(6) in tRNA + S-adenosyl-L-methionine = N(2)-methylguanosine(6) in tRNA + S-adenosyl-L-homocysteine + H(+)
- TruA, tRNA-U38,U39,U40 pseudouridine synthase TruA (COG0101; EC 5.4.99.12): K5658_RS12130 (WP_221063394.1, 271 aa)
  uridine(38/39/40) in tRNA = pseudouridine(38/39/40) in tRNA
- TruB, tRNA-U55 pseudouridine synthase TruB (COG0130; EC 5.4.99.25): K5658_RS17140 (WP_221064305.1, 311 aa)
  uridine(55) in tRNA = pseudouridine(55) in tRNA
- TruD, tRNA(Glu) U13 pseudouridine synthase TruD (COG0585; EC 5.4.99.27): K5658_RS06790 (WP_221066197.1, 345 aa)
  uridine(13) in tRNA = pseudouridine(13) in tRNA
- Tyw1, Wyosine [tRNA(Phe)-imidazoG37] synthetase (COG0731; EC 4.1.3.44): K5658_RS09600 (WP_221066711.1, 283 aa)
  N(1)-methylguanosine(37) in tRNA(Phe) + pyruvate + S-adenosyl-L-methionine = 4-demethylwyosine(37) in tRNA(Phe) + 5'-deoxyadenosine + L-methionine + CO2 + H2O
Not found in this genome: MiaE (COG4445), TcdA (COG1179), Bud32 (COG3642), Pcc1 (COG2892), Trm11 (COG1041), MnmC (COG4121), CCA1 (COG1746), Cgi121 (COG1617), Gcd14 (COG2519), Pus10 (COG1258), SEN2 (COG1676), SelU (COG2603), Tan1 (COG1818), Thg1 (COG4021), TiaS (COG1571), TmcA (COG1444), TmcAL (COG1323), Trl1 (COG5324), Trm5 (COG2520), TrmFO (COG1206), CmoB (COG0500), TrmK (COG2384), TrmN6 (COG4123), TrmO (COG1720), TrmY (COG1901), Trm1 (COG1867), Trm10 (COG2419), Tyw3 (COG1590),  (COG2117)
